Organism: Salvia bowleyana
Source: MapMan bin assignment (PLAZA 5.0)

Genes assigned to this bin (1):
- SalBow1G0240

MapMan bin: Lipid metabolism > fatty acid biosynthesis > acetyl-CoA carboxylation > polymeric acetyl-CoA carboxylase complex > BC-BCCP-BADC subcomplex > biotin carboxyl carrier subunit (BCCP)
Identifier: 5.1.3.2.3.2
Parent bin: Lipid metabolism > fatty acid biosynthesis > acetyl-CoA carboxylation > polymeric acetyl-CoA carboxylase complex > BC-BCCP-BADC subcomplex
